Carbohydrate metabolism > nucleotide sugar biosynthesis > UDP-D-glucuronic acid biosynthesis > myo-inositol oxidation pathway (MIOP) > myo-inositol oxygenase
Brachypodium distachyon, MapMan bin assignment (PLAZA 5.0)

Identifier: 3.13.3.2.1
Parent bin: Carbohydrate metabolism > nucleotide sugar biosynthesis > UDP-D-glucuronic acid biosynthesis > myo-inositol oxidation pathway (MIOP)

Genes assigned to this bin (1):
- LOC100842424 (probable inositol oxygenase)
